L-rhamnose metabolism in Tenebrionibacter intestinalis

Class: Carbohydrate metabolism. Proteins placed by automatic annotation (unreviewed entries).

Member: L-rhamnose mutarotase (EC 5.1.3.32). Genes: rhaM (JJB97_06845, A0A8K0XW83)
  alpha-L-rhamnose = beta-L-rhamnose [RHEA:25584]
